Glucosinolate biosynthesis in Chlorella ohadii
Subsystem of Chlorella Ohadii GEM (fayazsoleymani/c_ohadii_GEM), a genome-scale metabolic model of Chlorella ohadii. It holds 9 reactions and 6 genes.
The model file names no subsystems; reactions are grouped by the subsystem or pathway that their identifiers have in BiGG, VMH, KEGG or MetaCyc, so a group may be only a fragment of its pathway.

reaction | equation | compartment | EC | gene rule | PMID
RXNQT-4173: 2-(6'-methylthio)hexylmalate isomerase | 2-[(6'-methylsulfanyl)hexyl]malate [cytoplasm] + 3.09886e-05 prot_KAI7843054.1 [0] -> 3-[(6'-methylsulfanyl)hexyl]malate [cytoplasm] | several | 4.2.1.170 | KAI7845517.1 | -
RXNQT-4170: 2-(5'-methylthio)pentylmalate isomerase | 2-[(5'-methylsulfanyl)pentyl]malate [cytoplasm] + 3.09886e-05 prot_KAI7843560.1 [0] -> 3-[(5'-methylsulfanyl)pentyl]malate [cytoplasm] | several | 4.2.1.170 | KAI7845517.1 | -
RXNQT-4167: 2-(4'-methylthio)butylmalate isomerase | 2-[(4'-methylsulfanyl)butyl]malate [cytoplasm] + 3.28897e-05 prot_KAI7843886.1 [0] -> 3-[(4'-methylsulfanyl)butyl]malate [cytoplasm] | several | 4.2.1.170 | KAI7845517.1 | -
arm_RXNQT-4172: 2-(6'-methylthio)hexylmalate synthase | acetyl-CoA [cytoplasm] + 8-(methylsulfanyl)-2-oxooctanoate [cytoplasm] + H2O [cytoplasm] -> pmet_RXNQT-4172 [0] | several | 2.3.3.17 | KAI7837050.1 or KAI7837049.1 | -
arm_RXNQT-4169: 2-(5'-methylthio)pentylmalate synthase | acetyl-CoA [cytoplasm] + 7-(methylsulfanyl)-2-oxoheptanoate [cytoplasm] + H2O [cytoplasm] -> pmet_RXNQT-4169 [0] | several | 2.3.3.17 | KAI7837050.1 or KAI7837049.1 | -
arm_RXNQT-4166: 2-(4'-methylthio)butylmalate synthase | acetyl-CoA [cytoplasm] + H2O [cytoplasm] + 6-(methylsulfanyl)-2-oxohexanoate [cytoplasm] -> pmet_RXNQT-4166 [0] | several | 2.3.3.17 | KAI7837050.1 or KAI7837049.1 | -
RXNQT-4174: methylthioalkylmalate dehydrogenase | NAD+ [mitochondrion] + 3-[(6'-methylsulfanyl)hexyl]malate [mitochondrion] + 8.99599e-06 prot_KAI7837050.1 [0] -> CO2 [mitochondrion] + NADH [mitochondrion] + 9-(methylsulfanyl)-2-oxononanoate [mitochondrion] | several | 1.1.1.85 | KAI7839151.1 | -
arm_RXNQT-4163: 2-(3'-methylthio)propylmalate synthase | acetyl-CoA [cytoplasm] + H2O [cytoplasm] + 5-(methylsulfanyl)-2-oxopentanoate [cytoplasm] -> pmet_RXNQT-4163 [0] | several | 2.3.3.17 | KAI7837050.1 or KAI7837049.1 or KAI7837048.1 or KAI7845120.1 | -
arm_RXN-2202: 2-(2'-methylthio)ethylmalate synthase | acetyl-CoA [cytoplasm] + 4-(methylsulfanyl)-2-oxobutanoate [cytoplasm] + H2O [cytoplasm] -> pmet_RXN-2202 [0] | several | 2.3.3.17 | KAI7837050.1 or KAI7837049.1 or KAI7837048.1 or KAI7845120.1 | -

Genes: KAI7845517.1, KAI7837050.1, KAI7837049.1, KAI7839151.1, KAI7837048.1, KAI7845120.1